L-serine biosynthesis in Lactiplantibacillus fabifermentans DSM 21115

Class: Amino-acid biosynthesis. Proteins placed by automatic annotation (unreviewed entries).

Sub-pathway: L-serine from 3-phospho-D-glycerate
Step 1 of 3: phosphoglycerate dehydrogenase (EC 1.1.1.95); 2-oxoglutarate reductase (EC 1.1.1.399). Genes: DY78_GL000857 (A0A0R2NP90)
  (2R)-3-phosphoglycerate + NAD(+) = 3-phosphooxypyruvate + NADH + H(+) [RHEA:12641]
  (R)-2-hydroxyglutarate + NAD(+) = 2-oxoglutarate + NADH + H(+) [RHEA:49612]
Step 2 of 3: phosphoserine transaminase (EC 2.6.1.52). Genes: serC (DY78_GL000858, A0A0R2NME4)
  O-phospho-L-serine + 2-oxoglutarate = 3-phosphooxypyruvate + L-glutamate [RHEA:14329]
  4-(phosphooxy)-L-threonine + 2-oxoglutarate = (R)-3-hydroxy-2-oxo-4-phosphooxybutanoate + L-glutamate [RHEA:16573]
